Organism: Schaalia turicensis ACS-279-V-Col4. Proteins placed by automatic annotation (unreviewed entries).

Sub-pathway: S-adenosyl-L-methionine from L-methionine
Step 1 of 1: methionine adenosyltransferase (EC 2.5.1.6). Genes: metK (HMPREF9241_00797, K0YQT7)
  L-methionine + ATP + H2O = S-adenosyl-L-methionine + phosphate + diphosphate [RHEA:21080]

Not placed at a step:
Other members. Genes: HMPREF9241_00147 (K0YX27)

Pathway: S-adenosyl-L-methionine biosynthesis (amino-acid biosynthesis) in Schaalia turicensis ACS-279-V-Col4.
